# Butanoate metabolism - Sphingomonas paucimobilis
KEGG pathway spau00650
Organism: Sphingomonas paucimobilis (Prokaryotes > Bacteria > Alphaproteobacteria > Sphingomonas)
Derived from the reference map by orthology, which does not show that the pathway is active here.
Class: Metabolism > Carbohydrate metabolism

## Reactions
Acetyl-CoA <=> Acetoacetyl-CoA. 2 Acetyl-CoA <=> CoA + Acetoacetyl-CoA (R00238, EC 2.3.1.9). Catalysed by acetyl-CoA C-acetyltransferase: DRN02_010045, DRN02_017425.
Acetoacetate <=> (R)-3-Hydroxybutanoate. (R)-3-Hydroxybutanoate + NAD+ <=> Acetoacetate + NADH + H+ (R01361, EC 1.1.1.30). Catalysed by 3-hydroxybutyrate dehydrogenase: DRN02_017990.
Succinate semialdehyde => Succinate. Succinate semialdehyde + NAD+ + H2O <=> Succinate + NADH + H+ (R00713, EC 1.2.1.16). Catalysed by succinate-semialdehyde dehydrogenase / glutarate-semialdehyde dehydrogenase: DRN02_000925, DRN02_001735, DRN02_014175.
Succinate semialdehyde => Succinate. Succinate semialdehyde + NADP+ + H2O <=> Succinate + NADPH + H+ (R00714, EC 1.2.1.16, 1.2.1.79). Catalysed by succinate-semialdehyde dehydrogenase / glutarate-semialdehyde dehydrogenase: DRN02_000925, DRN02_001735, DRN02_014175.
Acetoacetate <=> Acetoacetyl-CoA. Succinyl-CoA + Acetoacetate <=> Succinate + Acetoacetyl-CoA (R00410, EC 2.8.3.5). Catalysed by 3-oxoacid CoA-transferase subunit A: DRN02_001155; 3-oxoacid CoA-transferase subunit B: DRN02_001165.
Succinate <=> Fumarate. Quinone + Succinate <=> Hydroquinone + Fumarate (R02164, EC 1.3.5.1). Catalysed by succinate dehydrogenase flavoprotein subunit: DRN02_016090; succinate dehydrogenase iron-sulfur subunit: DRN02_016230; succinate dehydrogenase cytochrome b subunit: sdhC (DRN02_016100); succinate dehydrogenase membrane anchor subunit: sdhD (DRN02_016095).
Pyruvate => (S)-2-Acetolactate. (S)-2-Acetolactate + CO2 <=> 2 Pyruvate (R00226, EC 2.2.1.6). Catalysed by acetolactate synthase I/II/III large subunit: DRN02_001150, DRN02_014215, DRN02_017640; acetolactate synthase I/III small subunit: ilvN (DRN02_017635).
(R)-Acetoin <=> (R,R)-Butane-2,3-diol. (R,R)-Butane-2,3-diol + NAD+ <=> (R)-Acetoin + NADH + H+ (R02946, EC 1.1.1.4). Catalysed by (R,R)-butanediol dehydrogenase / meso-butanediol dehydrogenase / diacetyl reductase: DRN02_002520; meso-butanediol dehydrogenase / (S,S)-butanediol dehydrogenase / diacetyl reductase: DRN02_002530.
Diacetyl => (R)-Acetoin. (R)-Acetoin + NAD+ <=> Diacetyl + NADH + H+ (R02855, EC 1.1.1.303). Catalysed by (R,R)-butanediol dehydrogenase / meso-butanediol dehydrogenase / diacetyl reductase: DRN02_002520; meso-butanediol dehydrogenase / (S,S)-butanediol dehydrogenase / diacetyl reductase: DRN02_002530.
Diacetyl => (S)-Acetoin. Diacetyl + NADH + H+ <=> (S)-Acetoin + NAD+ (R09078, EC 1.1.1.304). Catalysed by meso-butanediol dehydrogenase / (S,S)-butanediol dehydrogenase / diacetyl reductase: DRN02_002530; meso-butanediol dehydrogenase / (S,S)-butanediol dehydrogenase / diacetyl reductase: DRN02_006100.
(S)-Acetoin <=> (S,S)-Butane-2,3-diol. (S,S)-Butane-2,3-diol + NAD+ <=> (S)-Acetoin + NADH + H+ (R03707, EC 1.1.1.76). Catalysed by meso-butanediol dehydrogenase / (S,S)-butanediol dehydrogenase / diacetyl reductase: DRN02_002530; meso-butanediol dehydrogenase / (S,S)-butanediol dehydrogenase / diacetyl reductase: DRN02_006100.
Crotonoyl-CoA <=> (S)-3-Hydroxybutanoyl-CoA. (S)-3-Hydroxybutanoyl-CoA <=> Crotonoyl-CoA + H2O (R03026, EC 4.2.1.17). Catalysed by enoyl-CoA hydratase: DRN02_010065.
(S)-3-Hydroxybutanoyl-CoA <=> Acetoacetyl-CoA. (S)-3-Hydroxybutanoyl-CoA + NAD+ <=> Acetoacetyl-CoA + NADH + H+ (R01975, EC 1.1.1.35). Catalysed by 3-hydroxyacyl-CoA dehydrogenase: DRN02_006230.
(S)-3-Hydroxybutanoyl-CoA <=> Acetoacetyl-CoA. (S)-3-Hydroxybutanoyl-CoA + NADP+ <=> Acetoacetyl-CoA + NADPH + H+ (R01976, EC 1.1.1.157). Catalysed by 3-hydroxybutyryl-CoA dehydrogenase: DRN02_010920, DRN02_013165.
(R)-3-Hydroxybutanoyl-CoA <=> Acetoacetyl-CoA. (R)-3-Hydroxybutanoyl-CoA + NADP+ <=> Acetoacetyl-CoA + NADPH + H+ (R01977, EC 1.1.1.36). Catalysed by acetoacetyl-CoA reductase: phbB (DRN02_011860).
(R)-3-Hydroxybutanoyl-CoA <=> Poly-beta-hydroxybutyrate. n (R)-3-Hydroxybutanoyl-CoA <=> Poly-beta-hydroxybutyrate + n CoA (R04254, EC 2.3.1.304). Catalysed by poly[(R)-3-hydroxyalkanoate] polymerase subunit PhaC: DRN02_010040, phaC (DRN02_013665).
Poly-beta-hydroxybutyrate <=> (R)-3-((R)-3-Hydroxybutanoyloxy)butanoate. Poly-beta-hydroxybutyrate + H2O <=> Poly[(R)-3-hydroxybutanoate]x + (R)-3-((R)-3-Hydroxybutanoyloxy)butanoate (R05118, EC 3.1.1.75). Catalysed by poly(3-hydroxybutyrate) depolymerase: phaZ (DRN02_008515).
Maleic acid <=> Fumarate (R01087, EC 5.2.1.1). Catalysed by maleate isomerase: DRN02_014270.
meso-2,3-Butanediol <=> (S)-Acetoin. meso-2,3-Butanediol + NAD+ <=> (S)-Acetoin + NADH + H+ (R10504, EC 1.1.1.-). Catalysed by (R,R)-butanediol dehydrogenase / meso-butanediol dehydrogenase / diacetyl reductase: DRN02_002520.
meso-2,3-Butanediol <=> (R)-Acetoin. meso-2,3-Butanediol + NAD+ <=> (R)-Acetoin + NADH + H+ (R10505, EC 1.1.1.-). Catalysed by meso-butanediol dehydrogenase / (S,S)-butanediol dehydrogenase / diacetyl reductase: DRN02_002530; meso-butanediol dehydrogenase / (S,S)-butanediol dehydrogenase / diacetyl reductase: DRN02_006100.
